Other glycan degradation - Gloeomargaritales cyanobacterium VI4D9
KEGG pathway gcy00511
Organism: Gloeomargaritales cyanobacterium VI4D9 (Prokaryotes > Bacteria > Cyanobacteriota > unclassified Gloeomargaritales)
Genes are placed on KEGG's reference pathway by orthology. The organism may not use every step.
Only part of this genome's gene assignments is listed here.
Class: Metabolism > Glycan biosynthesis and metabolism

## Genes
LQF76_13335: glycosyl hydrolase-related protein [K01191; EC 3.2.1.24]
